L-homocysteine biosynthesis in Allomuricauda ruestringensis DSM 13258

Class: Amino-acid biosynthesis. Proteins placed by automatic annotation (unreviewed entries).

Sub-pathway: L-homocysteine from S-adenosyl-L-homocysteine
Step 1 of 1: adenosylhomocysteinase (EC 3.13.2.1). Genes: ahcY (Murru_1040, G2PM46)
  S-adenosyl-L-homocysteine + H2O = L-homocysteine + adenosine [RHEA:21708]
